Organism: Rattus norvegicus (translated from human by orthology)

Regulation collected from pathway and interaction resources:
Myc (Myc proto-oncogene protein) inhibits [this gene product] [SPIKE; PMID 17093053]
Sox9 (Transcription factor SOX-9) induces transcription of [this gene product] [ExTRI, GEREDB, NTNU.Curated, SIGNOR; PMID 10980415]
Binding partners, no direction known: Fez1 [HPRD, SPIKE; PMID 16169070]; Hap1 [HPRD, SPIKE; PMID 16169070, 16713569]; Noa1 [HPRD, SPIKE; PMID 16169070, 17145710]

Target: A6IS03
Identifier: A6IS03